Organism: Cardamine hirsuta
Source: MapMan bin assignment (PLAZA 5.0)

Genes assigned to this bin (2):
- CARHR139340
- CARHR170310

MapMan bin: Protein homeostasis > proteolysis > metallopeptidase activities > aminopeptidase activities > M24-class methionyl aminopeptidase (MAP2)
Identifier: 19.4.5.6.2
Parent bin: Protein homeostasis > proteolysis > metallopeptidase activities > aminopeptidase activities
